Organism: Flavobacterium restrictum. Proteins placed by automatic annotation (unreviewed entries).

Other members. Genes: FNW21_14940 (A0A553DS83)

Pathway: dimethylallyl diphosphate biosynthesis (isoprenoid biosynthesis) in Flavobacterium restrictum.
